A KEGG organism pathway
Organism: Mycobacterium shinjukuense (Prokaryotes > Bacteria > Actinomycetota > Mycobacterium)
Projected from a reference pathway through KEGG orthologs, so not all of it need apply to this organism.

[Genes]
secY (MSHI_27090): protein translocase subunit SecY [K03076]
secE (MSHI_28030): protein translocase subunit SecE [K03073]
secG (MSHI_17720): putative protein-export membrane protein SecG [K03075]
secD (MSHI_19480): protein translocase subunit SecD [K03072]
secF (MSHI_19470): protein-export membrane protein SecF [K03074]
MSHI_19490: hypothetical protein [K03210]
yidC (MSHI_35270): membrane protein insertase YidC [K03217]
secA2 (MSHI_13740): protein translocase subunit SecA 2 [K03070; EC 7.4.2.8]
secA1 (MSHI_24680): protein translocase subunit SecA 1 [K03070; EC 7.4.2.8]
ffh (MSHI_22660): signal recognition particle protein [K03106; EC 3.6.5.4]
ftsY (MSHI_07480): signal recognition particle receptor FtsY [K03110]
MSHI_10900: hypothetical protein [K01551; EC 7.3.2.7, 7.3.-.-]
tatA (MSHI_11700): Sec-independent protein translocase protein TatA [K03116]
tatB (MSHI_04310): sec-independent protein translocase protein TatB [K03117]
tatC (MSHI_11710): Sec-independent protein translocase protein TatC [K03118]
lepB (MSHI_22510): signal peptidase I [K03100; EC 3.4.21.89]
lspA (MSHI_16540): lipoprotein signal peptidase [K03101; EC 3.4.23.36]

This pathway is Protein export - Mycobacterium shinjukuense.
KEGG pathway mshj03060
Class: Genetic Information Processing > Folding, sorting and degradation
